LPS core biosynthesis in Marinifilum flexuosum

Class: Bacterial outer membrane biogenesis. Proteins placed by automatic annotation (unreviewed entries).

Member: lipid IVA 3-deoxy-D-manno-octulosonic acid transferase (EC 2.4.99.12). Genes: BXY64_3209 (A0A419WXM4)
  lipid IVA (E. coli) + CMP-3-deoxy-beta-D-manno-octulosonate = alpha-Kdo-(2->6)-lipid IVA (E. coli) + CMP + H(+) [RHEA:28066]
